L-phenylalanine degradation in Sphingobium psychrophilum

Class: Amino-acid degradation. Proteins placed by automatic annotation (unreviewed entries).

Sub-pathway: acetoacetate and fumarate from L-phenylalanine
Step 1 of 6: phenylalanine 4-monooxygenase (EC 1.14.16.1). Genes: HHL08_04500 (A0A7X9WT91)
  (6R)-L-erythro-5,6,7,8-tetrahydrobiopterin + L-phenylalanine + O2 = (4aS,6R)-4a-hydroxy-L-erythro-5,6,7,8-tetrahydrobiopterin + L-tyrosine [RHEA:20273]
Step 4 of 6: homogentisate 1,2-dioxygenase (EC 1.13.11.5). Genes: hmgA (HHL08_04510, A0A7X9WT51)
  homogentisate + O2 = 4-maleylacetoacetate + H(+) [RHEA:15449]

Not placed at a step:
Other members. Genes: fahA (HHL08_04515, A0A7X9WT22)
